Inorganic Ion Transport and Metabolism in Lactobacillus oeni DSM 19972
Subsystem of EMBL GEMs Lactobacillus oeni DSM 19972, a genome-scale metabolic model of Lactobacillus oeni DSM 19972. It holds 18 reactions and 8 genes.
The model file names no subsystems; reactions are grouped by the subsystem or pathway that their identifiers have in BiGG, VMH, KEGG or MetaCyc, so a group may be only a fragment of its pathway.

reaction | equation | compartment | EC | gene rule | PMID
Chloride transport out via proton antiport (2:1) (periplasm) | H+ [cytosol] + 2 Chloride [periplasm] → 2 Chloride [cytosol] + H+ [periplasm] | several | - | WP_057895303.1 or WP_057896004.1 | -
Cobalt (Co+2) transport out via proton antiport (periplasm) | Co2+ [cytosol] + H+ [periplasm] → H+ [cytosol] + Co2+ [periplasm] | several | - | WP_057895462.1 | -
Cuprous Oxidase (Cu+1) | 4 Cu+ + 4 H+ + O2 → 4 Cu2+ + 2 H2O | periplasm | 1.16.3 | WP_057896482.1 | -
Copper transport in via permease (no H+) | Cu2+ [periplasm] → Cu2+ [cytosol] | several | - | - | -
Iron (II) transport via ABC system (periplasm) | ATP [cytosol] + H2O [cytosol] + Fe2+ [periplasm] → ADP [cytosol] + Fe2+ [cytosol] + H+ [cytosol] + Phosphate [cytosol] | several | - | WP_057895808.1 | -
Ferroxidase | 4 Fe2+ + 4 H+ + O2 → 4 Fe3+ + 2 H2O | periplasm | 1.16.3.1 | WP_057896482.1 | -
Magnesium (Mg+2) ABC transporter (ubtake, periplasm) | ATP [cytosol] + H2O [cytosol] + Magnesium [periplasm] → ADP [cytosol] + H+ [cytosol] + Magnesium [cytosol] + Phosphate [cytosol] | several | 3.6.3.2 | WP_057895435.1 or WP_057896425.1 | -
Manganese (Mn+2) transport out via proton antiport (periplasm) | Mn2+ [cytosol] + H+ [periplasm] → H+ [cytosol] + Mn2+ [periplasm] | several | - | WP_057895462.1 | -
Ammonia reversible transport (periplasm) | Ammonium [periplasm] ⇌ Ammonium [cytosol] | several | - | WP_057896957.1 (can also be spontaneous) | -
Nickle (Ni+2) transport out via proton antiport (periplasm) | Nickel [cytosol] + H+ [periplasm] → H+ [cytosol] + Nickel [periplasm] | several | - | WP_057895462.1 | -
O2 transport via diffusion (periplasm) | O2 [periplasm] ⇌ O2 [cytosol] | several | - | none (spontaneous) | -
Salmochelin S4 Fe III transport via ABC system periplasm | ATP [cytosol] + H2O [cytosol] + Salmochelin-S4-Fe-III [periplasm] → ADP [cytosol] + H+ [cytosol] + Phosphate [cytosol] + Salmochelin-S4-Fe-III [cytosol] | several | - | - | -
Salmochelin S4 Fe III reduction Fe III unloading | Reduced FMN + 2 Salmochelin-S4-Fe-III → 2 Fe2+ + FMN + 2 H+ + 2 Salmochelin-S4 | cytosol | - | - | -
Salmochelin S4 transport secretion periplasm | H+ [periplasm] + Salmochelin-S4 [periplasm] → H+ [cytosol] + Salmochelin-S4 [extracellular space] | several | - | - | -
Sulfate transport via ABC system (periplasm) | ATP [cytosol] + H2O [cytosol] + Sulfate [periplasm] → ADP [cytosol] + H+ [cytosol] + Phosphate [cytosol] + Sulfate [cytosol] | several | 3.6.3.25 | - | -
Zinc (Zn+2) transport out via proton antiport (periplasm) | Zinc [cytosol] + H+ [periplasm] → H+ [cytosol] + Zinc [periplasm] | several | - | WP_057895462.1 | -
Cadmium (Cd+2) transport out via proton antiport (periplasm) | Cadmium [cytosol] + H+ [periplasm] → H+ [cytosol] + Cadmium [periplasm] | several | - | WP_057895462.1 | -
Cadmium (+2) transport in via permease (no H+) | Cadmium [periplasm] → Cadmium [cytosol] | several | - | - | -